Pentose and glucuronate interconversions - Dermacoccus sp. PAMC28757
KEGG pathway derm00040
Organism: Dermacoccus sp. PAMC28757 (Prokaryotes > Bacteria > Actinomycetota > Dermacoccus)
The steps and any description are KEGG's general ones. This genome's genes are matched to them by orthology.
Class: Metabolism > Carbohydrate metabolism

Reactions:
* UDP-glucose <=> UDP-glucuronate. UDP-glucose + H2O + 2 NAD+ <=> UDP-glucuronate + 2 NADH + 2 H+ (R00286, EC 1.1.1.22). Catalysed by UDPglucose 6-dehydrogenase: H7F30_07295.
* D-Glucose 1-phosphate => UDP-glucose. UTP + D-Glucose 1-phosphate <=> Diphosphate + UDP-glucose (R00289, EC 2.7.7.9). Catalysed by UTP--glucose-1-phosphate uridylyltransferase: galU (H7F30_06610).
* Xylitol => D-Xylose. Xylitol + Oxygen <=> D-Xylose + Hydrogen peroxide (R07152, EC 1.1.3.41). Catalysed by alditol oxidase: H7F30_01930.
* D-Ribulose 5-phosphate <=> D-Xylulose 5-phosphate (R01529, EC 5.1.3.1). Catalysed by ribulose-phosphate 3-epimerase: rpe (H7F30_09935).
